Organism: Dietzia natronolimnaea. Proteins placed by automatic annotation (unreviewed entries).

Other members. Genes: efp (CEY15_00925, A0A2A2WUV5)

Pathway: polypeptide chain elongation (protein biosynthesis) in Dietzia natronolimnaea.
